Malonyl-CoA biosynthesis in Calocera viscosa TUFC12733

Class: Lipid metabolism. Proteins placed by automatic annotation (unreviewed entries).

Sub-pathway: malonyl-CoA from acetyl-CoA
Step 1 of 1: biotin carboxylase (EC 6.3.4.14); acetyl-CoA carboxylase (EC 6.4.1.2). Genes: CALVIDRAFT_532509 (A0A167SAM7)
  N(6)-biotinyl-L-lysyl-[protein] + hydrogencarbonate + ATP = N(6)-carboxybiotinyl-L-lysyl-[protein] + ADP + phosphate + H(+) [RHEA:13501]
  hydrogencarbonate + acetyl-CoA + ATP = malonyl-CoA + ADP + phosphate + H(+) [RHEA:11308]
